MapMan bin: Protein biosynthesis > translation initiation > eIF2A-eIF5B initiator tRNA carrier complex
Species: Petunia axillaris
Database: MapMan bin assignment (PLAZA 5.0)
Identifier: 17.4.3
Parent bin: Protein biosynthesis > translation initiation
Child terms with annotated genes: Protein biosynthesis > translation initiation > eIF2A-eIF5B initiator tRNA carrier complex > component eIF2A (1); Protein biosynthesis > translation initiation > eIF2A-eIF5B initiator tRNA carrier complex > Met-tRNA positioning component eIF5B (3)

Protein biosynthesis > translation initiation > eIF2A-eIF5B initiator tRNA carrier complex > component eIF2A (1):
Peaxi162Scf00075g01544

Protein biosynthesis > translation initiation > eIF2A-eIF5B initiator tRNA carrier complex > Met-tRNA positioning component eIF5B (3):
Peaxi162Scf01517g00142, Peaxi162Scf00156g00214, Peaxi162Scf00253g00825
